One subsystem of AGORA2 Propionibacterium acidipropionici ATCC 4875, a genome-scale metabolic model of Propionibacterium acidipropionici ATCC 4875, version 2.01: 24 reactions and 28 genes.
Reactions are grouped by the subsystem they have in other AGORA2 strains.

reaction | equation | compartment | EC | gene rule | PMID
1-Pyrroline-4-hydroxy-2-carboxylate aminohydrolase (decyclizing) | 1-Pyrroline-4-hydroxy-2-carboxylate + H2O + H+ ⇌ 2,5-Dioxopentanoate + Ammonium | cytoplasm | 3.5.4.22 | g.25121.CDS.2342 | -
5-Aminopentanoate:lipoate oxidoreductase (cyclizing) | 5-Aminopentanoate + Lipoate ⇌ dihydrolipoate + H+ + D-proline | cytoplasm | 1.4.1.12, 1.21.4.1 | g.25121.CDS.2351 or g.25121.CDS.2059 or g.25121.CDS.2059 | -
proline racemase | L-proline ⇌ D-proline | cytoplasm | 5.1.1.4 | g.25121.CDS.2659 | -
Trans-aconitate methyltransferase | trans-Aconitate + S-Adenosyl-L-methionine → E-3-carboxy-2-pentenedioate 6-methyl ester + S-Adenosyl-L-homocysteine | cytoplasm | 2.1.1.144 | g.25121.CDS.2988 | -
acetylornithine transaminase | N(2)-acetyl-L-ornithine + 2-Oxoglutarate ⇌ 2-acetamido-5-oxopentanoate + L-glutamate | cytoplasm | 2.6.1.11 | 1171373.8.2015_7.peg | -
glutamate 5-kinase | ATP + L-glutamate → ADP + L-Glutamate 5-phosphate | cytoplasm | 2.7.2.11 | 1171373.8.1329.peg | -
ornithine transacetylase | N(2)-acetyl-L-ornithine + L-glutamate ⇌ N-acetyl-L-glutamate(2-) + Ornithine | cytoplasm | 2.3.1.35 | 1171373.8.3066.peg | -
acetylglutamate kinase | N-acetyl-L-glutamate(2-) + ATP → N-acetyl-L-gamma-glutamyl phosphate(3-) + ADP | cytoplasm | 2.7.2.8 | 1171373.8.2014_19_1.peg | -
putative succinylornthine synthesis (hypothetical reaction) | Ornithine + Succinate → H2O + N2-Succinyl-L-ornithine | cytoplasm | - | - | -
ornithine transaminase | 2-Oxoglutarate + Ornithine → L-Glutamate 5-semialdehyde + L-glutamate | cytoplasm | 2.6.1.13 | g.25121.CDS.1563 | -
Arginine deiminase | L-arginine + H2O → L-citrulline + Ammonium | cytoplasm | 3.5.3.6 | g.25121.CDS.2624 or g.25121.CDS.2624 | -
Carbamate kinase | ATP + CO2 + Ammonium ⇌ ADP + Carbamoyl phosphate + 2 H+ | cytoplasm | 2.7.2.2 | g.25121.CDS.112 | -
N-acetylornithine carbamoyltransferase | N(2)-acetyl-L-ornithine + Carbamoyl phosphate → N-Acetyl-L-citrulline + phosphate | cytoplasm | 2.1.3.9 | 1171373.8.peg.2011 | -
L-Erythro-4-Hydroxyglutamate:2-Oxoglutarate Aminotransferase | 2-Oxoglutarate + erythro-4-hydroxy-L-glutamate(1-) → 4-hydroxy-2-oxoglutarate(2-) + L-glutamate | cytoplasm | 2.6.1.1 | g.25121.CDS.2348 or g.25121.CDS.702 or g.25121.CDS.3218 or g.25121.CDS.681 or g.25121.CDS.987 | -
2-dehydro-3-deoxy-phosphogluconate aldolase | 4-hydroxy-2-oxoglutarate(2-) ⇌ glyoxylate + Pyruvate | cytoplasm | 4.1.2.14 | ((g.25121.CDS.184 or g.25121.CDS.778) and (g.25121.CDS.778 or g.25121.CDS.184)) or g.25121.CDS.184 or g.25121.CDS.778 | -
gamma-glutamyl-gamma aminobutyric acid dehydrogenase | gamma-glutamyl-gamma-butyraldehyde + H2O + NADP+ ⇌ gamma-glutamyl-gamma aminobutyric acid + 2 H+ + NADPH | cytoplasm | 1.2.1.- | g.25121.CDS.2900 | -
Gamma-glutamyl-gamma aminobutyric acid dehydrogenase, NAD | gamma-glutamyl-gamma-butyraldehyde + H2O + NAD+ ⇌ gamma-glutamyl-gamma aminobutyric acid + 2 H+ + NADH | cytoplasm | 1.2.1.- | g.25121.CDS.2900 | -
methylthioadenosine nucleosidase | 5-Methylthioadenosine + H2O → 5-Methylthio-D-ribose + Adenine | cytoplasm | 3.2.2.16 | g.25121.CDS.1176 and g.25121.CDS.1176 | -
L-ProlineNADP+ 5-oxidoreductase | NADP+ + L-proline ⇌ 1-Pyrroline-5-carboxylate + 2 H+ + NADPH | cytoplasm | 1.5.1.2 | 1171373.8.peg.2754 or 1171373.8.peg.683 | -
L-ProlineNAD+ 5-Oxidoreductase | NAD+ + L-proline → 1-Pyrroline-5-carboxylate + 2 H+ + NADH | cytoplasm | 1.5.1.2, 1.5.99.8 | g.25121.CDS.685 or g.25121.CDS.2966 | -
Proline Dehydrogenase | FAD + L-proline → 1-Pyrroline-5-carboxylate + FADH2 + H+ | cytoplasm | 1.5.-.-, 1.5.99.8 | g.25121.CDS.1918 or g.25121.CDS.2081 | -
Proline dehydrogenase (trans-4-Hydroxy-L-proline) | trans-4-hydroxy-L-proline + FAD ⇌ L-1-Pyrroline-3-hydroxy-5-carboxylate + FADH2 + H+ | cytoplasm | 1.5.99.8 | g.25121.CDS.2081 or g.25121.CDS.1918 | -
Succinylarginine dihydrolase | 2 H2O + 2 H+ + N2-Succinyl-L-arginine → CO2 + 2 Ammonium + N2-Succinyl-L-ornithine | cytoplasm | 2.6.1.69 | g.25121.CDS.2624 | -
N-succinyl-L-citrulline desuccinylase (spontaneous) | H2O + N-succinyl-L-citrulline → L-citrulline + H+ + Succinate | cytoplasm | - | - | -

Subsystem: Arginine and proline metabolism